Organism: Corynebacterium terpenotabidum Y-11. Proteins placed by automatic annotation (unreviewed entries).

Sub-pathway: CO(2) and NH(3) from urea (urease route)
Step 1 of 1: urease (EC 3.5.1.5). Genes: ureB (A606_10975, S4XGX1), ureC (A606_10970, S4XMG3)
  urea + 2 H2O + H(+) = hydrogencarbonate + 2 NH4(+) [RHEA:20557]

Pathway: urea degradation (nitrogen metabolism) in Corynebacterium terpenotabidum Y-11.
